Thiamine diphosphate biosynthesis in Calocera viscosa TUFC12733

Class: Cofactor biosynthesis. Proteins placed by automatic annotation (unreviewed entries).

Sub-pathway: thiamine diphosphate from thiamine
Step 1 of 1: thiamine diphosphokinase (EC 2.7.6.2). Genes: CALVIDRAFT_480251 (A0A167N4G8)
  thiamine + ATP = thiamine diphosphate + AMP + H(+) [RHEA:11576]

Sub-pathway: thiamine phosphate from 4-amino-2-methyl-5-diphosphomethylpyrimidine and 4-methyl-5-(2-phosphoethyl)-thiazole
Step 1 of 1: thiamine phosphate synthase (EC 2.5.1.3); hydroxyethylthiazole kinase (EC 2.7.1.50). Genes: CALVIDRAFT_519006 (A0A167J9C5)
  2-[(2R,5Z)-2-carboxy-4-methylthiazol-5(2H)-ylidene]ethyl phosphate + 4-amino-2-methyl-5-(diphosphooxymethyl)pyrimidine + 2 H(+) = thiamine phosphate + CO2 + diphosphate [RHEA:47844]
  2-(2-carboxy-4-methylthiazol-5-yl)ethyl phosphate + 4-amino-2-methyl-5-(diphosphooxymethyl)pyrimidine + 2 H(+) = thiamine phosphate + CO2 + diphosphate [RHEA:47848]
  4-methyl-5-(2-phosphooxyethyl)-thiazole + 4-amino-2-methyl-5-(diphosphooxymethyl)pyrimidine + H(+) = thiamine phosphate + diphosphate [RHEA:22328]
  5-(2-hydroxyethyl)-4-methylthiazole + ATP = 4-methyl-5-(2-phosphooxyethyl)-thiazole + ADP + H(+) [RHEA:24212]
